# Benzoate degradation - Gulosibacter sediminis
KEGG pathway gsd00362
Organism: Gulosibacter sediminis (Prokaryotes > Bacteria > Actinomycetota > Gulosibacter)
Genes are placed on KEGG's reference pathway by orthology. The organism may not use every step.
Class: Metabolism > Xenobiotics biodegradation and metabolism

[Reactions]
2-Oxo-2,3-dihydrofuran-5-acetate => 3-Oxoadipate. 2-Oxo-2,3-dihydrofuran-5-acetate + H2O <=> 3-Oxoadipate (R02991, EC 3.1.1.24). Catalysed by 3-oxoadipate enol-lactonase: M3M28_04825.
Cyclohexane-1-carboxylate => trans-4-Hydroxycyclohexanecarboxylate. Cyclohexane-1-carboxylate + 2 Reduced ferredoxin + Oxygen + 2 H+ <=> trans-4-Hydroxycyclohexanecarboxylate + 2 Oxidized ferredoxin + H2O (R13327, EC 1.14.15.40). Catalysed by 3-phenylpropionate/trans-cinnamate dioxygenase ferredoxin reductase component: M3M28_01785; ferredoxin, 2Fe-2S: M3M28_01780.
Catechol => 2-Hydroxymuconate semialdehyde. Catechol + Oxygen <=> 2-Hydroxymuconate semialdehyde (R00816, EC 1.13.11.2). Catalysed by catechol 2,3-dioxygenase: M3M28_04400.
3-Oxoadipyl-CoA => Succinyl-CoA + Acetyl-CoA. Succinyl-CoA + Acetyl-CoA <=> CoA + 3-Oxoadipyl-CoA (R00829, EC 2.3.1.16). Catalysed by acetyl-CoA acyltransferase: M3M28_07065, M3M28_03875.
2-Carboxy-2,5-dihydro-5-oxofuran-2-acetate <=> 2-Oxo-2,3-dihydrofuran-5-acetate. 2-Carboxy-2,5-dihydro-5-oxofuran-2-acetate <=> 2-Oxo-2,3-dihydrofuran-5-acetate + CO2 (R03470, EC 4.1.1.44). Catalysed by 4-carboxymuconolactone decarboxylase: M3M28_08800.
3-Oxopimeloyl-CoA => Glutaryl-CoA. 3-Oxopimeloyl-CoA + CoA <=> Glutaryl-CoA + Acetyl-CoA (R05586, EC 2.3.1.16). Catalysed by acetyl-CoA acyltransferase: M3M28_07065, M3M28_03875.
Glutaryl-CoA => Crotonoyl-CoA. Glutaryl-CoA + Electron-transferring flavoprotein <=> Crotonoyl-CoA + Reduced electron-transferring flavoprotein + CO2 (R02488, EC 1.3.8.6). Catalysed by glutaryl-CoA dehydrogenase: M3M28_09790.
Crotonoyl-CoA => (S)-3-Hydroxybutanoyl-CoA. (S)-3-Hydroxybutanoyl-CoA <=> Crotonoyl-CoA + H2O (R03026, EC 4.2.1.17). Catalysed by enoyl-CoA hydratase: M3M28_03890.
(S)-3-Hydroxybutanoyl-CoA => Acetoacetyl-CoA. (S)-3-Hydroxybutanoyl-CoA + NADP+ <=> Acetoacetyl-CoA + NADPH + H+ (R01976, EC 1.1.1.157). Catalysed by 3-hydroxybutyryl-CoA dehydrogenase: M3M28_07180, M3M28_02960.
Acetoacetyl-CoA => Acetyl-CoA. 2 Acetyl-CoA <=> CoA + Acetoacetyl-CoA (R00238, EC 2.3.1.16, 2.3.1.9). Catalysed by acetyl-CoA C-acetyltransferase: M3M28_01505; acetyl-CoA acyltransferase: M3M28_07065, M3M28_03875.
3-Sulfocatechol => 2-Hydroxymuconate. 3-Sulfocatechol + Oxygen + H2O <=> 2-Hydroxymuconate + Sulfite (R07795, EC 1.13.11.2). Catalysed by catechol 2,3-dioxygenase: M3M28_04400.
